Pathway: Cornified envelope formation - Imperialibacter sp. tig00000051
KEGG pathway imp04382
Organism: Imperialibacter sp. tig00000051 (Prokaryotes > Bacteria > Bacteroidota > Imperialibacter)
Projected from a reference pathway through KEGG orthologs, so not all of it need apply to this organism.
Only part of this genome's gene assignments is listed here.
Class: Organismal Systems > Development and regeneration

[Genes]
hutH (ACMVP2_05440): histidine ammonia-lyase [K01745; EC 4.3.1.3]
